D-alanine biosynthesis in Actinomadura luteofluorescens

Class: Amino-acid biosynthesis. Proteins placed by automatic annotation (unreviewed entries).

Sub-pathway: D-alanine from L-alanine
Step 1 of 1: alanine racemase (EC 5.1.1.1). Genes: BJY14_005201 (A0A7Y9EK22)
  L-alanine = D-alanine [RHEA:20249]
